Phenylalanine metabolism - Pseudomyxococcus hansupus
KEGG pathway mym00360
Organism: Pseudomyxococcus hansupus (Prokaryotes > Bacteria > Myxococcota > Pseudomyxococcus)
The steps and any description are KEGG's general ones. This genome's genes are matched to them by orthology.
Only part of this genome's gene assignments is listed here.
Class: Metabolism > Amino acid metabolism

Reactions
- trans-Cinnamate => cis-3-(3-Carboxyethenyl)-3,5-cyclohexadiene-1,2-diol. trans-Cinnamate + Oxygen + NADH + H+ <=> cis-3-(3-Carboxyethenyl)-3,5-cyclohexadiene-1,2-diol + NAD+ (R06783, EC 1.14.12.19). Catalysed by 3-phenylpropionate/trans-cinnamate dioxygenase ferredoxin component: A176_004267.
- trans-3-Hydroxycinnamate => trans-2,3-Dihydroxycinnamate. trans-3-Hydroxycinnamate + Oxygen + NADH + H+ <=> trans-2,3-Dihydroxycinnamate + H2O + NAD+ (R06787, EC 1.14.13.127). Catalysed by 3-(3-hydroxy-phenyl)propionate hydroxylase: A176_003378, A176_005387, A176_007206.
- (3S)-3-Hydroxyadipyl-CoA => 3-Oxoadipyl-CoA. (3S)-3-Hydroxyadipyl-CoA + NAD+ <=> 3-Oxoadipyl-CoA + NADH + H+ (R06941, EC 1.1.1.157). Catalysed by 3-hydroxybutyryl-CoA dehydrogenase: A176_001652, A176_003130.
- 3-(3-Hydroxyphenyl)propanoic acid => 3-(2,3-Dihydroxyphenyl)propanoate. 3-(3-Hydroxyphenyl)propanoic acid + Oxygen + NADH + H+ <=> 3-(2,3-Dihydroxyphenyl)propanoate + H2O + NAD+ (R06786, EC 1.14.13.127). Catalysed by 3-(3-hydroxy-phenyl)propionate hydroxylase: A176_003378, A176_005387, A176_007206.
- Phenylpropanoate => cis-3-(Carboxy-ethyl)-3,5-cyclo-hexadiene-1,2-diol. Phenylpropanoate + Oxygen + NADH + H+ <=> cis-3-(Carboxy-ethyl)-3,5-cyclo-hexadiene-1,2-diol + NAD+ (R06782, EC 1.14.12.19). Catalysed by 3-phenylpropionate/trans-cinnamate dioxygenase ferredoxin component: A176_004267.
- Phenylpyruvate <=> L-Phenylalanine. L-Phenylalanine + 2-Oxoglutarate <=> Phenylpyruvate + L-Glutamate (R00694, EC 2.6.1.1, 2.6.1.9). Catalysed by aspartate aminotransferase: A176_003560, A176_006496; histidinol-phosphate aminotransferase: A176_002672, A176_002870.
- Phenylpyruvate => 2-Hydroxyphenylacetate. Phenylpyruvate + Oxygen <=> 2-Hydroxyphenylacetate + CO2 (R01372, EC 1.13.11.27). Catalysed by 4-hydroxyphenylpyruvate dioxygenase: A176_004249.
- 2-Phenylacetamide => Phenylacetic acid. 2-Phenylacetamide + H2O <=> Phenylacetic acid + Ammonia (R02540, EC 3.5.1.4). Catalysed by amidase: A176_003347, A176_003722, A176_004174.
- Phenethylamine <=> Phenylacetaldehyde. Phenethylamine + Oxygen + H2O <=> Phenylacetaldehyde + Ammonia + Hydrogen peroxide (R02613, EC 1.4.3.4). Catalysed by monoamine oxidase: A176_001960.
- L-Phenylalanine => L-Tyrosine. Tetrahydrobiopterin + L-Phenylalanine + Oxygen <=> Dihydrobiopterin + L-Tyrosine + H2O (R01795, EC 1.14.16.1). Catalysed by phenylalanine-4-hydroxylase: A176_001749.
- Phenylethyl alcohol <=> Phenylacetaldehyde. Phenylethyl alcohol + NAD+ <=> Phenylacetaldehyde + NADH + H+ (R02611, EC 1.1.1.90). Catalysed by aryl-alcohol dehydrogenase: A176_003260, A176_005335.
